Organism: Eucalyptus grandis
Source: MapMan bin assignment (PLAZA 5.0)

Genes assigned to this bin (7):
Eucgr.I01221, LOC104418632, LOC104418795, LOC104456367, LOC104444275, Eucgr.L01748, LOC104420539

MapMan bin: Multi-process regulation > G-protein-dependent signalling > heterotrimeric G-protein complex > non-canonical component alpha (XLG)
Identifier: 27.9.2.2
Parent bin: Multi-process regulation > G-protein-dependent signalling > heterotrimeric G-protein complex
